MapMan bin: Coenzyme metabolism > iron-sulfur cluster assembly machinery > mitochondrial ISC system
Species: Arabidopsis thaliana
Database: MapMan bin assignment (PLAZA 5.0)
Identifier: 7.11.2
Parent bin: Coenzyme metabolism > iron-sulfur cluster assembly machinery
Child terms with annotated genes: Coenzyme metabolism > iron-sulfur cluster assembly machinery > mitochondrial ISC system > assembly phase (9); Coenzyme metabolism > iron-sulfur cluster assembly machinery > mitochondrial ISC system > transfer phase (9); Coenzyme metabolism > iron-sulfur cluster assembly machinery > mitochondrial ISC system > export machinery (4)

Coenzyme metabolism > iron-sulfur cluster assembly machinery > mitochondrial ISC system > assembly phase (9):
- AT4G32360 (Pyridine nucleotide-disulfide oxidoreductase family protein)
- AT5G61220 (LYR family of Fe/S cluster biogenesis protein)
- FH (frataxin-like protein)
- ISU1 (SufE/NifU family protein)
- ISU2 (ISCU-like 2)
- ISU3 (ISCU-like 3)
- MFDX1 (mitochondrial ferredoxin 1)
- MFDX2 (MITOCHONDRIAL FERREDOXIN 2)
- NFS1 (nitrogen fixation S (NIFS)-like 1)

Coenzyme metabolism > iron-sulfur cluster assembly machinery > mitochondrial ISC system > transfer phase (9):
- AT2G16710 (Iron-sulfur cluster biosynthesis family protein)
- AT2G36260 (Iron-sulfur cluster biosynthesis family protein)
- AT4G12130 (Glycine cleavage T-protein family)
- AT5G06410 (DNAJ heat shock N-terminal domain-containing protein)
- INDH (INDH1(iron-sulfur protein required for NADH dehydrogenase))
- mtHsc70-1 (mitochondrial heat shock protein 70-1)
- MTHSC70-2 (mitochondrial HSO70 2)
- NFU4 (NFU domain protein 4)
- NFU5 (NFU domain protein 5)

Coenzyme metabolism > iron-sulfur cluster assembly machinery > mitochondrial ISC system > export machinery (4):
- ABCB23 (ABC transporter of the mitochondrion 1)
- ABCB24 (ABC transporter of the mitochondrion 2)
- ABCB25 (ABC transporter of the mitochondrion 3)
- Erv1 (Erv1/Alr family protein)
